Organism: Phycomyces blakesleeanus NRRL 1555(-). Proteins placed by automatic annotation (unreviewed entries).

Member: aldose 1-epimerase (EC 5.1.3.3). Genes: PHYBLDRAFT_124450 (A0A162PUR5)
  alpha-D-glucose = beta-D-glucose [RHEA:10264]

Pathway: hexose metabolism (carbohydrate metabolism) in Phycomyces blakesleeanus NRRL 1555(-).
